A KEGG organism pathway
Organism: Streptomyces malaysiensis HNM0141 (Prokaryotes > Bacteria > Actinomycetota > Streptomyces)
The steps and any description are KEGG's general ones. This genome's genes are matched to them by orthology.

[Reaction sequence 1]
1) Ammonia => L-Glutamine. ATP + L-Glutamate + Ammonia <=> ADP + Orthophosphate + L-Glutamine (R00253, EC 6.3.1.2). Catalysed by glutamine synthetase: glnA (I1A49_13760), I1A49_13960, I1A49_35710, I1A49_39070.
2) L-Glutamine => Carbamoyl phosphate. 2 ATP + L-Glutamine + HCO3- + H2O <=> 2 ADP + Orthophosphate + L-Glutamate + Carbamoyl phosphate (R00575, EC 6.3.5.5). Catalysed by carbamoyl-phosphate synthase large subunit: carB (I1A49_36485); carbamoyl-phosphate synthase small subunit: carA (I1A49_36480).
3) Carbamoyl phosphate => L-Citrulline. Carbamoyl phosphate + L-Ornithine <=> Orthophosphate + L-Citrulline (R01398, EC 2.1.3.3). Catalysed by ornithine carbamoyltransferase: I1A49_03870, argF (I1A49_32975).
4) L-Citrulline => N-(L-Arginino)succinate. ATP + L-Citrulline + L-Aspartate <=> AMP + Diphosphate + N-(L-Arginino)succinate (R01954, EC 6.3.4.5). Catalysed by argininosuccinate synthase: argG (I1A49_06205), I1A49_35960.
5) N-(L-Arginino)succinate => L-Arginine. N-(L-Arginino)succinate <=> Fumarate + L-Arginine (R01086, EC 4.3.2.1). Catalysed by argininosuccinate lyase: argH (I1A49_35965), I1A49_36905, argH (I1A49_41590), I1A49_42700.
6) L-Arginine => CO2 + Ammonia. L-Arginine + 2 H2O <=> L-Ornithine + CO2 + 2 Ammonia (R13308, EC 3.5.3.27). Catalysed by arginine dihydrolase: I1A49_39925.

[Reaction sequence 2]
1) L-Glutamate => N-Acetyl-L-glutamate. Acetyl-CoA + L-Glutamate <=> CoA + N-Acetyl-L-glutamate (R00259, EC 2.3.1.1). Catalysed by amino-acid N-acetyltransferase: I1A49_21545; glutamate N-acetyltransferase / amino-acid N-acetyltransferase: argJ (I1A49_35895); N-acetylglutamate synthase: I1A49_29120.
2) N-Acetyl-L-glutamate => N-Acetyl-L-glutamate 5-phosphate. ATP + N-Acetyl-L-glutamate <=> ADP + N-Acetyl-L-glutamate 5-phosphate (R02649, EC 2.7.2.8). Catalysed by acetylglutamate kinase: argB (I1A49_35900).
3) N-Acetyl-L-glutamate 5-phosphate => N-Acetyl-L-glutamate 5-semialdehyde. N-Acetyl-L-glutamate 5-semialdehyde + Orthophosphate + NADP+ <=> N-Acetyl-L-glutamate 5-phosphate + NADPH + H+ (R03443, EC 1.2.1.38). Catalysed by N-acetyl-gamma-glutamyl-phosphate reductase: I1A49_35890.
4) N-Acetyl-L-glutamate 5-semialdehyde => N-Acetylornithine. N-Acetylornithine + 2-Oxoglutarate <=> N-Acetyl-L-glutamate 5-semialdehyde + L-Glutamate (R02283, EC 2.6.1.11). Catalysed by acetylornithine/N-succinyldiaminopimelate aminotransferase: I1A49_35905.
5) N-Acetylornithine <=> L-Ornithine. N-Acetylornithine + L-Glutamate <=> L-Ornithine + N-Acetyl-L-glutamate (R02282, EC 2.3.1.35). Catalysed by glutamate N-acetyltransferase / amino-acid N-acetyltransferase: argJ.

[Further reactions]
* L-Glutamate <=> Ammonia. L-Glutamate + NAD+ + H2O <=> 2-Oxoglutarate + Ammonia + NADH + H+ (R00243, EC 1.4.1.2, 1.4.1.3). Catalysed by glutamate dehydrogenase (NAD(P)+): I1A49_42165; glutamate dehydrogenase: I1A49_19330.
* L-Glutamate <=> Ammonia. L-Glutamate + NADP+ + H2O <=> 2-Oxoglutarate + Ammonia + NADPH + H+ (R00248, EC 1.4.1.3, 1.4.1.4). Catalysed by glutamate dehydrogenase (NAD(P)+): I1A49_42165; glutamate dehydrogenase (NADP+): gdhA (I1A49_02120), gdhA (I1A49_22425).
* L-Arginine <=> L-Citrulline. L-Arginine + H2O <=> L-Citrulline + Ammonia (R00552, EC 3.5.3.6). Catalysed by arginine deiminase: I1A49_32970.
* L-Glutamine => Ammonia. L-Glutamine + H2O <=> L-Glutamate + Ammonia (R00256, EC 3.5.1.2, 6.3.5.5). Catalysed by glutaminase: I1A49_29760, I1A49_37860; carbamoyl-phosphate synthase large subunit: carB; carbamoyl-phosphate synthase small subunit: carA; phosphoribosylformylglycinamidine synthase subunit PurQ / glutaminase: purQ (I1A49_24690).
* Urea => Ammonia + HCO3-. Urea + 2 H2O <=> HCO3- + 2 Ammonia (R13420, EC 3.5.1.5). Catalysed by urease subunit alpha: I1A49_38175; urease subunit beta: I1A49_38170; urease subunit gamma: I1A49_38165.
* 2-Oxoglutarate => L-Glutamate. L-Alanine + 2-Oxoglutarate <=> Pyruvate + L-Glutamate (R00258, EC 2.6.1.2). Catalysed by alanine-synthesizing transaminase: I1A49_28245.
* 2-Oxoglutarate => L-Glutamate. L-Aspartate + 2-Oxoglutarate <=> Oxaloacetate + L-Glutamate (R00355, EC 2.6.1.1). Catalysed by aspartate aminotransferase: I1A49_01715, I1A49_08985, I1A49_26190, I1A49_43350.

This pathway is Arginine biosynthesis - Streptomyces malaysiensis HNM0141.
KEGG pathway ssoi00220
Class: Metabolism > Amino acid metabolism

[Modules complete in this genome]
* Ornithine biosynthesis, glutamate => ornithine (M00028)
* Arginine biosynthesis, ornithine => arginine (M00844)
* Ornithine-ammonia cycle (M00978)
